baicalein metabolism

Organism: Sorghum bicolor
Source: SorghumBicolorCyc table of 20230103 (computationally predicted pathway/genome database)

Steps:
1. baicalin + H2O => baicalein + D-glucopyranuronate (EC 3.2.1.167; RXN-11760)
   no enzyme is linked to this step in the database
   follows step 3
2. chrysin + NADPH + dioxygen + 2 H+ => baicalein + NADP+ + H2O (EC 1.14.13.-; RXN-14237)
   no enzyme is linked to this step in the database
3. UDP-α-D-glucuronate + baicalein => H+ + UDP + baicalin (EC 2.4.1.253; RXN-11755)
   no enzyme is linked to this step in the database
   follows step 1
4. UDP-α-D-glucose + baicalein => baicalein 7-O-β-D-glucoside + UDP + H+ (EC 2.4.1.-; RXN-14238)
   enzyme: baicalein 7-O-glucosyltransferase, encoded by Sobic.009G187200
   follows step 1, 2

Genes (1): Sobic.009G187200

Identifier: PWY-7212
Pathway class: Flavone Biosynthesis
Linked pathways: baicalin -> baicalein degradation (hydrogen peroxide detoxification); chrysin -> chrysin biosynthesis
Expected taxonomic range: Viridiplantae
Expected taxonomic range: Viridiplantae
References: PMID 20708926, 7312987, 1313232, 9066718, 8390669, 23339711, 10724177, 8593473, 10872235, 10858442

Summary (from the reference record of this pathway):
Scutellaria baicalensis (Baikal skullcap), a species of the Lamiacea family, belongs to the 50 most important medicinal herbs used in traditional Chinese medicine. Especially the roots of this plant are rich on flavones which are characteristic tracer compounds in Scutellaria plants. The flavone aglycones and glucuronides baicalin, baicalein, wogonin 7-O-β-D-glucuronate and wogonin (see wogonin metabolism) are the most extensively studied flavones from Scutellaria and have shown interesting pharmacological properties [PMID 20708926]. Baicalein is more effective than baicalin and has demonstrated antibacterial [PMID 7312987], antiviral [PMID 1313232] and anticancer [PMID 9066718] properties. In addition baicalein was shown to stimulate the chloride secretion in marine vertebrates [PMID 8390669] and activates transcription factors involved in signaling pathways [PMID 23339711]. The metabolism of baicalein comprises 7-O-glucurosylation [PMID 10724177], deglucuronidation, [PMID 8593473], [PMID 10858442] and 7-O-glucosylation [PMID 10872235] reactions. Notably, the baicalin glucurosidase will generate more baicalein, which is usually present in Scutellaria at much lower concentrations than baicalin and might be a first plant defense response to deter pathogens [PMID 20708926]. Moreover, it appears that the baicalin glucurosidase reaction is involved in a novel hydrogen peroxide detoxification pathway (see baicalein degradation (hydrogen peroxide detoxification)).
